Organism: Equus caballus

Ligands in cell-cell communication lists:
1. FLRT1: listed by ConnectomeDB2025; inferred from the human pair; PMID 22405201
2. FLRT2: listed by ConnectomeDB2025; inferred from the human pair; PMID 22405201
3. FLRT3: listed by ConnectomeDB2025; inferred from the human pair; PMID 22405201, 24273166, 30477585
4. NRXN1: listed by ConnectomeDB2025; inferred from the human pair; PMID 22262843
5. TAFA2: listed by ConnectomeDB2025; inferred from the human pair; PMID 37944639
6. TENM2: listed by ConnectomeDB2025; inferred from the human pair; PMID 21724987, 24273166
7. TENM3: listed by ConnectomeDB2025; inferred from the human pair; PMID 30477585
8. TENM4: listed by ConnectomeDB2025; inferred from the human pair; PMID 24273166, 30477585

Receptor: ADGRL1